A KEGG organism pathway
Organism: Ovis aries (sheep) (Eukaryotes > Animals > Mammals > Artiodactyla)
The steps and any description are KEGG's general ones. This genome's genes are matched to them by orthology.

Interactions and regulation (reference wiring, genes placed by orthology):
  Key: -> activation, -| inhibition, => induced expression, =| repressed expression, --- binding, -+- dissociation, ..> indirect effect, -/- lost interaction, ... state change.
  Endoxifen -| ESR1/ESR2
  Fulvestrant (JAN/USP/INN) -| ESR1/ESR2
  Estradiol-17beta -/- ESR1/ESR2
  ESR1/ESR2 --- NCOA3/MED1/CARM1
  Estradiol-17beta -> GPER1
  GPER1 -> GNAS/101102411 [GNAS]
  GNAS/101102411 [GNAS] -> SRC; ADCY1 group (ADCY1, ADCY2, ADCY3, ADCY4, ADCY5, ADCY6, ADCY7, ADCY8, ADCY9)
  SRC -> MMP2/MMP9
  MMP2/MMP9 -> HBEGF
  HBEGF -> HBEGF
  HBEGF -> EGFR
  EGFR -> SHC1 group (SHC1, SHC2, SHC3, SHC4); PIK3CB group (PIK3CB, PIK3CA, PIK3CD, PIK3R2, PIK3R1, PIK3R3)
  SHC1 group -> GRB2/114110058 [GRB2]
  GRB2/114110058 [GRB2] -> SOS2/SOS1
  SOS2/SOS1 -> HRAS group (HRAS, KRAS, NRAS, 114114919 [HRAS])
  HRAS group -> ARAF/BRAF/RAF1
  ARAF/BRAF/RAF1 -> MAP2K1/MAP2K2 (phosphorylation)
  MAP2K1/MAP2K2 -> MAPK1/MAPK3 (phosphorylation)
  MAPK1/MAPK3 -> JUN; FOS (phosphorylation)
  PIK3CB group -> AKT1/AKT3/AKT2 (indirect effect)
  AKT1/AKT3/AKT2 -> MTOR (indirect effect)
  MTOR -> RPS6KB1/RPS6KB2
  RPS6KB1/RPS6KB2 -> NCOA3/MED1/CARM1; ESR1/ESR2; FOS/JUN/SP1 (phosphorylation)
  NCOA3/MED1/CARM1 --- FOS/JUN/SP1
  ADCY1 group -> 3',5'-Cyclic AMP
  3',5'-Cyclic AMP -> PRKACB/PRKACA
  PRKACB/PRKACA -| ARAF/BRAF/RAF1 (phosphorylation)
  PRKACB/PRKACA -> ESR1/ESR2; NCOA3/MED1/CARM1; FOS/JUN/SP1; RPS6KB1/RPS6KB2 (phosphorylation)
  ESR1/ESR2 --- NCOR1
  IGF1 -> IGF1R
  IGF1R -> SHC1 group; PIK3CB group
  GPER1 --- PTK2; SRC
  PTK2 --- SRC
  PTK2 -> PIK3CB group
  Tamoxifen (INN) -> GPER1
  ERBB2 -> SHC1 group; PIK3CB group
  NCOA3/MED1/CARM1 --- SRC
  SRC -> ESR1/ESR2; NCOA3/MED1/CARM1; FOS/JUN/SP1 (phosphorylation)
  MAPK13 group (MAPK13, MAPK14, MAPK12, MAPK11) -> ESR1/ESR2; NCOA3/MED1/CARM1; FOS/JUN/SP1 (phosphorylation)
  JAG1/JAG2 -> NOTCH1 group (NOTCH1, NOTCH2, NOTCH3, NOTCH4)
  BCL2 -| BAX; BAD; 101116389 [BIK]
  MAPK8/MAPK10/MAPK9 -> ESR1/ESR2; NCOA3/MED1/CARM1; FOS/JUN/SP1 (phosphorylation)
  MDM2/101103187 [MDM2] -| TP53
  TP53 -> 114113021 [CDKN2A]; CDKN2C; CDKN1A; CDKN1B
  CDKN1A -| CDK4
  CDK4 -| RB1
  RB1 -| E2F1/E2F2/E2F3
  114113021 [CDKN2A] -| CDK4
  CDKN1B -| CDK4
  CDKN2C -| CDK4
  CCND1 -> CDK4
  DLL3/DLL1/DLL4 -> NOTCH1 group

Genes:
  PIK3CB (101109759): phosphatidylinositol 4,5-bisphosphate 3-kinase catalytic subunit beta isoform [K00922; EC 2.7.1.153]
  PIK3CA (101110015): phosphatidylinositol 4,5-bisphosphate 3-kinase catalytic subunit alpha isoform [K00922; EC 2.7.1.153]
  PIK3CD (101117348): phosphatidylinositol 4,5-bisphosphate 3-kinase catalytic subunit delta isoform isoform X3 [K00922; EC 2.7.1.153]
  MMP2 (443115): 72 kDa type IV collagenase precursor [K01398; EC 3.4.24.24]
  MMP9 (100192422): matrix metalloproteinase-9 [K01403; EC 3.4.24.35]
  CDK4 (100144756): cyclin-dependent kinase 4 [K02089; EC 2.7.11.22]
  BAD (780444): bcl2-associated agonist of cell death [K02158]
  BAX (443059): apoptosis regulator BAX isoform X1 [K02159]
  BCL2 (101119602): apoptosis regulator Bcl-2 isoform X1 [K02161]
  NOTCH1 (101115020): Notch 1 [K02599]
  PIK3R2 (101111546): phosphatidylinositol 3-kinase regulatory subunit beta isoform X2 [K02649]
  PIK3R1 (101121455): phosphatidylinositol 3-kinase regulatory subunit alpha isoform X3 [K02649]
  PIK3R3 (101123247): phosphatidylinositol 3-kinase regulatory subunit gamma isoform X1 [K02649]
  HRAS (101104357): GTPase HRas isoform X1 [K02833]
  114114919: GTPase HRas-like [K02833]
  SOS2 (101102732): son of sevenless homolog 2 isoform X1 [K03099]
  SOS1 (101118865): son of sevenless homolog 1 isoform X2 [K03099]
  GPER1 (114110561): G-protein coupled estrogen receptor 1 [K04246]
  PRKACB (101108785): cAMP-dependent protein kinase catalytic subunit beta isoform X1 [K04345; EC 2.7.11.11]
  PRKACA (443094): cAMP-dependent protein kinase catalytic subunit alpha [K04345; EC 2.7.11.11]
  EGFR (780479): epidermal growth factor receptor isoform X1 [K04361; EC 2.7.10.1]
  GRB2 (101109893): growth factor receptor-bound protein 2 isoform X5 [K04364]
  114110058: growth factor receptor-bound protein 2 [K04364]
  BRAF (101107438): serine/threonine-protein kinase B-raf isoform X3 [K04365; EC 2.7.11.1]
  RAF1 (101103190): RAF proto-oncogene serine/threonine-protein kinase [K04366; EC 2.7.11.1]
  MAP2K1 (101123635): dual specificity mitogen-activated protein kinase kinase 1 isoform X2 [K04368; EC 2.7.12.2]
  MAP2K2 (101113846): dual specificity mitogen-activated protein kinase kinase 2 isoform X1 [K04369; EC 2.7.12.2]
  MAPK1 (101115485): mitogen-activated protein kinase 1 isoform X2 [K04371; EC 2.7.11.24]
  MAPK3 (101123008): mitogen-activated protein kinase 3 [K04371; EC 2.7.11.24]
  FOS (443218): protein c-Fos [K04379]
  MAPK8 (101116201): mitogen-activated protein kinase 8 isoform X1 [K04440; EC 2.7.11.24]
  MAPK10 (101120665): mitogen-activated protein kinase 10 isoform X2 [K04440; EC 2.7.11.24]
  MAPK9 (101120826): mitogen-activated protein kinase 9 isoform X1 [K04440; EC 2.7.11.24]
  MAPK13 (100194428): mitogen-activated protein kinase 13 [K04441; EC 2.7.11.24]
  MAPK14 (100217411): mitogen-activated protein kinase 14 [K04441; EC 2.7.11.24]
  MAPK12 (101115956): mitogen-activated protein kinase 12 isoform X1 [K04441; EC 2.7.11.24]
  MAPK11 (101116223): mitogen-activated protein kinase 11 isoform X2 [K04441; EC 2.7.11.24]
  JUN (443219): transcription factor Jun [K04448]
  TP53 (443421): cellular tumor antigen p53 [K04451]
  AKT1 (100294652): RAC-alpha serine/threonine-protein kinase [K04456; EC 2.7.11.1]
  AKT3 (101118462): RAC-gamma serine/threonine-protein kinase isoform X2 [K04456; EC 2.7.11.1]
  AKT2 (101119242): RAC-beta serine/threonine-protein kinase [K04456; EC 2.7.11.1]
  CCND1 (100144763): G1/S-specific cyclin-D1 [K04503]
  101102411: neuroendocrine secretory protein 55 [K04632]
  GNAS (101115640): guanine nucleotide-binding protein G(s) subunit alpha isoforms short isoform X5 [K04632]
  NCOR1 (101117774): nuclear receptor corepressor 1 isoform X10 [K04650]
  SP1 (101104139): transcription factor Sp1 isoform X1 [K04684]
  RPS6KB1 (101107371): ribosomal protein S6 kinase beta-1 isoform X1 [K04688; EC 2.7.11.1]
  RPS6KB2 (101109574): ribosomal protein S6 kinase beta-2 [K04688; EC 2.7.11.1]
  ERBB2 (780519): receptor tyrosine-protein kinase erbB-2 isoform X2 [K05083; EC 2.7.10.1]
  IGF1R (443515): insulin-like growth factor 1 receptor [K05087; EC 2.7.10.1]
  IGF1 (443318): insulin-like growth factor I precursor [K05459]
  ABCB11 (101121238): bile salt export pump isoform X1 [K05664]
  SRC (101103084): proto-oncogene tyrosine-protein kinase Src isoform X1 [K05704; EC 2.7.10.2]
  PTK2 (101120842): focal adhesion kinase 1 isoform X13 [K05725; EC 2.7.10.2]
  CARM1 (101119559): histone-arginine methyltransferase CARM1 isoform X1 [K05931; EC 2.1.1.319]
  DLL3 (101116337): delta [K06051]
  DLL1 (101117853): delta [K06051]
  DLL4 (780478): delta [K06051]
  JAG1 (780486): protein jagged-1 [K06052]
  SHC1 (101113548): SHC-transforming protein 1 isoform X1 [K06279]
  RB1 (100144755): retinoblastoma-associated protein isoform X1 [K06618]
  E2F3 (101121809): transcription factor E2F3 isoform X1 [K06620]
  114113021: cyclin-dependent kinase inhibitor 2A [K06621]
  CDKN2C (101109224): cyclin-dependent kinase inhibitor 2C [K06622]
  CDKN1B (100127219): cyclin-dependent kinase inhibitor 1B [K06624]
  CDKN1A (100302083): cyclin-dependent kinase inhibitor 1 [K06625]
  101103187: E3 ubiquitin-protein ligase Mdm2-like [K06643; EC 2.3.2.27]
  MDM2 (101104979): E3 ubiquitin-protein ligase Mdm2 isoform X1 [K06643; EC 2.3.2.27]
  MTOR (100271659): serine/threonine-protein kinase mTOR [K07203; EC 2.7.11.1]
  KRAS (101114005): GTPase KRas isoform X1 [K07827]
  NRAS (101102438): GTPase NRas [K07828]
  ADCY1 (101117327): adenylate cyclase type 1 isoform X1 [K08041; EC 4.6.1.1]
  ADCY2 (101102089): adenylate cyclase type 2 [K08042; EC 4.6.1.1]
  ADCY3 (101108203): adenylate cyclase type 3 isoform X1 [K08043; EC 4.6.1.1]
  ADCY4 (101119139): adenylate cyclase type 4 isoform X1 [K08044; EC 4.6.1.1]
  ADCY5 (105602258): adenylate cyclase type 5 [K08045; EC 4.6.1.1]
  ADCY6 (101105735): adenylate cyclase type 6 isoform X2 [K08046; EC 4.6.1.1]
  ADCY7 (101112667): adenylate cyclase type 7 isoform X7 [K08047; EC 4.6.1.1]
  ADCY8 (101121944): adenylate cyclase type 8 isoform X1 [K08048; EC 4.6.1.1]
  ADCY9 (101122401): adenylate cyclase type 9 [K08049; EC 4.6.1.1]
  HBEGF (101118185): proheparin-binding EGF-like growth factor [K08523]
  ESR1 (443228): estrogen receptor [K08550]
  ESR2 (443066): estrogen receptor beta [K08551]
  ARAF (100305131): serine/threonine-protein kinase A-Raf [K08845; EC 2.7.11.1]
  E2F2 (105606975): transcription factor E2F2 [K09389]
  NCOA3 (101119237): nuclear receptor coactivator 3 isoform X2 [K11256; EC 2.3.1.48]
  MED1 (101102404): mediator of RNA polymerase II transcription subunit 1 [K15144]
  SHC2 (101113847): SHC-transforming protein 2 [K17447]
  SHC3 (101107936): SHC-transforming protein 3 [K17448]
  SHC4 (101110241): SHC-transforming protein 4 isoform X1 [K17449]
  E2F1 (101117526): transcription factor E2F1 [K17454]
  101116389: Bcl-2-interacting killer [K18452]
  NOTCH2 (101112098): Notch 2 [K20994]
  NOTCH3 (101123554): Notch 3 [K20995]
  NOTCH4 (101111324): Notch 4 [K20996]
  JAG2 (105605912): jagged-2 [K21635]

This pathway is Endocrine resistance - Ovis aries (sheep).
KEGG pathway oas01522
Class: Human Diseases > Drug resistance: antineoplastic

Endocrine therapy is a key treatment strategy to control or eradicate hormone-responsive breast cancer. The most commonly used endocrine therapy agents are selective estrogen receptor modulators (SERMs, e.g. tamoxifen), estrogen synthesis inhibitors (e.g. aromatase inhibitors (AIs) such as anastrozole, letrozole, and exemestane), and selective estrogen receptor down-regulators (SERDs, e.g. fulvestrant). However, resistance to these agents has become a major clinical obstacle. Mechanisms of endocrine resistance include loss of ER-alpha expression, altered expression of coactivators or coregulators that play a critical role in ER-mediated gene transcription, ligand-independent growth factor signaling cascades that activate kinases and ER-phosphorylation, altered availability of active tamoxifen metabolites regulated by drug-metabolizing enzymes, such as CYP2D6, and deregulation of the cell cycle and apoptotic machinery.
